# Two-component system - Nocardia iowensis
KEGG pathway nie02020
Organism: Nocardia iowensis (Prokaryotes > Bacteria > Actinomycetota > Nocardia)
Genes are placed on KEGG's reference pathway by orthology. The organism may not use every step.
Class: Environmental Information Processing > Signal transduction

Two-component signal transduction systems enable bacteria to sense, respond, and adapt to changes in their environment or in their intracellular state. Each two-component system consists of a sensor protein-histidine kinase (HK) and a response regulator (RR). In the prototypical two-component pathway, the sensor HK phosphorylates its own conserved His residue in response to a signal(s) in the environment. Subsequently, the phosphoryl group of HK is transferred onto a specific Asp residue on the RR. The activated RR can then effect changes in cellular physiology, often by regulating gene expression. Two-component pathways thus often enable cells to sense and respond to stimuli by inducing changes in transcription.

Interactions and regulation (reference wiring, genes placed by orthology):
Orthophosphate is linked to KV110_38095 [senX3] (relation type not given).
KV110_38095 [senX3] activates KV110_38090 [regX3] by phosphorylation.
KV110_38090 [regX3] induces expression of phoA/KV110_23715 [ALP], pstS/KV110_30390 [pstS] and KV110_38095 [senX3].
Potassium cation activates KV110_30315 [kdpD].
KV110_30315 [kdpD] activates KV110_30310 [kdpE] by phosphorylation.
KV110_30310 [kdpE] induces expression of kdpA, kdpB and KV110_30335 [kdpC].
KV110_10280 [desK] group (KV110_10280 [desK], KV110_14270 [desK], KV110_15705 [desK], KV110_24960 [desK]) activates KV110_10285 [desR] group (KV110_10285 [desR], KV110_14275 [desR], KV110_15700 [desR], KV110_21370 [desR], KV110_24955 [desR]) by phosphorylation.
KV110_17510 [liaR] induces expression of KV110_17510 [liaR].
KV110_18370 [mprB]/KV110_32085 [mprB]/KV110_36710 [mprB] activates KV110_18365 [mprA]/KV110_32090 [mprA]/KV110_36715 [mprA] by phosphorylation.
KV110_18365 [mprA]/KV110_32090 [mprA]/KV110_36715 [mprA] induces expression of KV110_36705 [pepD].
CO is linked to KV110_14475 [devS] (relation type not given).
KV110_14475 [devS] activates KV110_12615 [devR]/KV110_14480 [devR]/KV110_31585 [devR] by phosphorylation.
Nitric oxide is linked to KV110_14475 [devS] (relation type not given).
Oxygen is linked to KV110_04060 [prrB]/KV110_09915 [prrB] (relation type not given).
KV110_04060 [prrB]/KV110_09915 [prrB] activates KV110_04065 [prrA]/KV110_09920 [prrA] by phosphorylation.
KV110_16260 [mtrB]/KV110_23515 [mtrB]/KV110_34135 [mtrB] activates KV110_34140 [mtrA] by phosphorylation.
KV110_34140 [mtrA] induces expression of dnaA.
KV110_30215 [glnD] activates KV110_30220 [glnB].
KV110_10645 [vanSAc] activates vanR-Sc by phosphorylation.
vanR-Sc induces expression of KV110_08865 [vanX], KV110_10395 [vanJ] and KV110_10655 [vanY]/KV110_26370 [vanY].

Genes:
KV110_23715: alkaline phosphatase [K01077; EC 3.1.3.1]
phoA (KV110_32835): alkaline phosphatase [K01077; EC 3.1.3.1]
KV110_06045: alkaline phosphatase D family protein [K01113; EC 3.1.3.1]
KV110_11420: alkaline phosphatase D family protein [K01113; EC 3.1.3.1]
KV110_27685: alkaline phosphatase D family protein [K01113; EC 3.1.3.1]
KV110_38095: sensor histidine kinase [K07768; EC 2.7.13.3]
KV110_38090: response regulator transcription factor [K07776]
pstS (KV110_03675): phosphate ABC transporter substrate-binding protein PstS [K02040]
KV110_30390: substrate-binding domain-containing protein [K02040]
KV110_34790: trypsin-like peptidase domain-containing protein [K04771; EC 3.4.21.107]
KV110_30315: sensor histidine kinase KdpD [K07646; EC 2.7.13.3]
KV110_30310: response regulator [K07667]
kdpA (KV110_30325): potassium-transporting ATPase subunit KdpA [K01546]
kdpB (KV110_30330): potassium-transporting ATPase subunit KdpB [K01547; EC 7.2.2.6]
KV110_30335: potassium-transporting ATPase subunit C [K01548]
KV110_28925: tripartite tricarboxylate transporter permease [K07793]
KV110_28930: tripartite tricarboxylate transporter TctB family protein [K07794]
KV110_28935: tripartite tricarboxylate transporter substrate binding protein [K07795]
KV110_27075: heme A synthase [K02259; EC 1.17.99.9]
KV110_18370: HAMP domain-containing histidine kinase [K07653; EC 2.7.13.3]
KV110_32085: HAMP domain-containing histidine kinase [K07653; EC 2.7.13.3]
KV110_36710: HAMP domain-containing histidine kinase [K07653; EC 2.7.13.3]
KV110_18365: response regulator transcription factor [K07669]
KV110_32090: response regulator transcription factor [K07669]
KV110_36715: response regulator transcription factor [K07669]
KV110_36705: trypsin-like peptidase domain-containing protein [K08372; EC 3.4.21.-]
KV110_16260: HAMP domain-containing histidine kinase [K07654; EC 2.7.13.3]
KV110_23515: HAMP domain-containing histidine kinase [K07654; EC 2.7.13.3]
KV110_34135: HAMP domain-containing histidine kinase [K07654; EC 2.7.13.3]
KV110_34140: response regulator transcription factor [K07670]
dnaA (KV110_00005): chromosomal replication initiator protein DnaA [K02313]
KV110_04060: HAMP domain-containing histidine kinase [K07655; EC 2.7.13.3]
KV110_09915: HAMP domain-containing histidine kinase [K07655; EC 2.7.13.3]
KV110_04065: response regulator transcription factor [K07671]
KV110_09920: response regulator transcription factor [K07671]
KV110_14435: metal ABC transporter substrate-binding protein [K11601]
KV110_14440: metal ABC transporter ATP-binding protein [K11603; EC 7.2.2.5]
KV110_10645: HAMP domain-containing histidine kinase [K18351; EC 2.7.13.3]
vanR-Sc (KV110_10650): VanSc-type vancomycin resistance response regulator transcription factor VanR [K18352]
KV110_08865: M15 family metallopeptidase [K08641; EC 3.4.13.22]
KV110_10655: M15 family metallopeptidase [K07260; EC 3.4.17.14]
KV110_26370: M15 family metallopeptidase [K07260; EC 3.4.17.14]
KV110_10395: endonuclease/exonuclease/phosphatase family protein [K18353]
KV110_21880: lantibiotic dehydratase [K20483; EC 3.13.2.4]
KV110_21885: lanthionine synthetase C family protein [K20484; EC 3.13.2.4]
KV110_21890: lanthionine synthetase C family protein [K20484; EC 3.13.2.4]
KV110_07755: CoA ester lyase [K01644; EC 4.1.3.34]
KV110_22135: hypothetical protein [K01644; EC 4.1.3.34]
KV110_34705: CoA ester lyase [K01644; EC 4.1.3.34]
KV110_37165: CoA ester lyase [K01644; EC 4.1.3.34]
KV110_34670: NADP-dependent malic enzyme [K00027; EC 1.1.1.38]
KV110_18270: 2-hydroxycarboxylate transporter family protein [K11616]
KV110_15105: nitrate reductase subunit alpha [K00370; EC 1.7.5.1, 1.7.99.-]
narH (KV110_15110): nitrate reductase subunit beta [K00371; EC 1.7.5.1, 1.7.99.-]
narI (KV110_15120): respiratory nitrate reductase subunit gamma [K00374; EC 1.7.5.1, 1.7.99.-]
narJ (KV110_15115): nitrate reductase molybdenum cofactor assembly chaperone [K00373]
KV110_10280: sensor histidine kinase [K07778; EC 2.7.13.3]
KV110_14270: hypothetical protein [K07778; EC 2.7.13.3]
KV110_15705: hypothetical protein [K07778; EC 2.7.13.3]
KV110_24960: histidine kinase [K07778; EC 2.7.13.3]
KV110_10285: response regulator transcription factor [K07693]
KV110_14275: response regulator transcription factor [K07693]
KV110_15700: response regulator transcription factor [K07693]
KV110_21370: response regulator transcription factor [K07693]
KV110_24955: response regulator transcription factor [K07693]
KV110_17510: helix-turn-helix transcriptional regulator [K11618]
KV110_14475: GAF domain-containing protein [K07682; EC 2.7.13.3]
KV110_12615: response regulator transcription factor [K07695]
KV110_14480: response regulator transcription factor [K07695]
KV110_31585: response regulator transcription factor [K07695]
KV110_02415: TadA family conjugal transfer-associated ATPase [K02283; EC 7.4.2.8]
KV110_02420: hypothetical protein [K12510]
KV110_30215: [protein-PII] uridylyltransferase [K00990; EC 2.7.7.59]
KV110_30220: P-II family nitrogen regulator [K04751]
KV110_09775: glutamine synthetase family protein [K01915; EC 6.3.1.2]
KV110_11155: glutamine synthetase family protein [K01915; EC 6.3.1.2]
glnA (KV110_11235): type I glutamate--ammonia ligase [K01915; EC 6.3.1.2]
glnA (KV110_26025): type I glutamate--ammonia ligase [K01915; EC 6.3.1.2]
KV110_31565: glutamine synthetase family protein [K01915; EC 6.3.1.2]
KV110_22760: TIGR00366 family protein [K02106]
KV110_03130: acetyl-CoA C-acetyltransferase [K00626; EC 2.3.1.9]
KV110_03185: steroid 3-ketoacyl-CoA thiolase [K00626; EC 2.3.1.9]
KV110_03205: thiolase domain-containing protein [K00626; EC 2.3.1.9]
KV110_01930: acetyl-CoA C-acetyltransferase [K00626; EC 2.3.1.9]
KV110_06940: acetyl-CoA C-acetyltransferase [K00626; EC 2.3.1.9]
KV110_13370: acetyl-CoA C-acyltransferase [K00626; EC 2.3.1.9]
KV110_13380: acetyl-CoA acetyltransferase [K00626; EC 2.3.1.9]
KV110_13600: thiolase family protein [K00626; EC 2.3.1.9]
KV110_23000: steroid 3-ketoacyl-CoA thiolase [K00626; EC 2.3.1.9]
KV110_32360: acetyl-CoA C-acyltransferase [K00626; EC 2.3.1.9]
KV110_35560: acetyl-CoA C-acetyltransferase [K00626; EC 2.3.1.9]
KV110_39685: acetyl-CoA acetyltransferase [K00626; EC 2.3.1.9]
KV110_39940: acetyl-CoA C-acetyltransferase [K00626; EC 2.3.1.9]
KV110_40870: acetyl-CoA C-acyltransferase [K00626; EC 2.3.1.9]
KV110_34250: cation:dicarboxylase symporter family transporter [K11103]
KV110_10740: PAS domain-containing protein [K13924; EC 2.1.1.80, 3.1.1.61]
KV110_10745: chemotaxis protein CheB [K03412; EC 3.1.1.61, 3.5.1.44]
KV110_02330: Crp/Fnr family transcriptional regulator [K10914]
glsA (KV110_28480): glutaminase A [K01425; EC 3.5.1.2]
KV110_03610: cytochrome ubiquinol oxidase subunit I [K00425; EC 7.1.1.7]
cydB (KV110_03615): cytochrome d ubiquinol oxidase subunit II [K00426; EC 7.1.1.7]
KV110_11010: low molecular weight phosphotyrosine protein phosphatase [K25307; EC 3.1.3.48]
KV110_12370: low molecular weight phosphatase family protein [K25307; EC 3.1.3.48]
wecB (KV110_18460): UDP-N-acetylglucosamine 2-epimerase (non-hydrolyzing) [K01791; EC 5.1.3.14]
